# Exopolysaccharide biosynthesis - Salinivirga cyanobacteriivorans
KEGG pathway blq00543
Organism: Salinivirga cyanobacteriivorans (Prokaryotes > Bacteria > Bacteroidota > Salinivirga)
Projected from a reference pathway through KEGG orthologs, so not all of it need apply to this organism.
Class: Metabolism > Glycan biosynthesis and metabolism

Genes
  tagO (L21SP5_01443): putative undecaprenyl-phosphate N-acetylglucosaminyl 1-phosphate transferase [K02851; EC 2.7.8.33, 2.7.8.35]
  L21SP5_01967: 4-alpha-L-fucosyltransferase [K12582; EC 2.4.1.325]
  L21SP5_00666: D-alanyl-lipoteichoic acid biosynthesis protein DltB [K19294]
  cysE (L21SP5_01865): Serine acetyltransferase [K00640; EC 2.3.1.30]
